Glycerolipid metabolism - Molothrus aeneus (bronzed cowbird)
KEGG pathway maen00561
Organism: Molothrus aeneus (bronzed cowbird) (Eukaryotes > Animals > Birds > Passeriformes)
The steps and any description are KEGG's general ones. This genome's genes are matched to them by orthology.
Only part of this genome's gene assignments is listed here.
Class: Metabolism > Lipid metabolism

[Triacylglycerol biosynthesis (module M00089, complete in this genome)]
1. sn-Glycerol 3-phosphate => 1-Acyl-sn-glycerol 3-phosphate. sn-Glycerol 3-phosphate + Acyl-CoA <=> 1-Acyl-sn-glycerol 3-phosphate + CoA (R00851, EC 2.3.1.15). Catalysed by glycerol-3-phosphate O-acyltransferase 1/2: GPAM (136559345).
2. 1-Acyl-sn-glycerol 3-phosphate => Phosphatidate. Phosphatidate + CoA <=> 1-Acyl-sn-glycerol 3-phosphate + Acyl-CoA (R02241, EC 2.3.1.51). Catalysed by lysocardiolipin and lysophospholipid acyltransferase: LCLAT1 (136554398); lysophosphatidic acid acyltransferase / lysophosphatidylinositol acyltransferase: AGPAT3 (136553757), AGPAT4 (136554602); lysophosphatidiate acyltransferase: AGPAT5 (136554919).
3. Phosphatidate => 1,2-Diacyl-sn-glycerol. Phosphatidate + H2O <=> 1,2-Diacyl-sn-glycerol + Orthophosphate (R02239, EC 3.1.3.4). Catalysed by phospholipid phosphatase: PLPP3 (136560152), PLPP2 (136566877), PLPP1 (136568778); phosphatidate phosphatase LPIN: LPIN1 (136554873), LPIN3 (136563827), LPIN2 (136564301); diacylglycerol diphosphate phosphatase / phosphatidate phosphatase: PLPP4 (136559353), PLPP5 (136567606).
4. 1,2-Diacyl-sn-glycerol => Triacylglycerol. Triacylglycerol + CoA <=> 1,2-Diacyl-sn-glycerol + Acyl-CoA (R02251, EC 2.3.1.20). Catalysed by diacylglycerol O-acyltransferase 2: 136562639, DGAT2 (136568513).

[Acylglycerol degradation (module M00098, complete in this genome)]
1. Triacylglycerol => 1,2-Diacyl-sn-glycerol. Triacylglycerol + H2O <=> 1,2-Diacyl-sn-glycerol + Fatty acid (R02250, EC 3.1.1.3). Catalysed by pancreatic triacylglycerol lipase: 136559384; patatin-like phospholipase domain-containing protein 2: PNPLA2 (136557793); endothelial lipase: LIPG (136568781).
2. 1,2-Diacyl-sn-glycerol => 1-Acylglycerol. 1,2-Diacyl-sn-glycerol + H2O <=> 1-Acylglycerol + Fatty acid (R02687, EC 3.1.1.3). Catalysed by pancreatic triacylglycerol lipase: 136559384; patatin-like phospholipase domain-containing protein 2: PNPLA2; endothelial lipase: LIPG.
3. 1-Acylglycerol => Glycerol. 1-Acylglycerol + H2O <=> Glycerol + Fatty acid (R01351, EC 3.1.1.23). Catalysed by acylglycerol lipase: MGLL (136561897).

[Further reactions]
  Glycerol => sn-Glycerol 3-phosphate. ATP + Glycerol <=> ADP + sn-Glycerol 3-phosphate (R00847, EC 2.7.1.30). Catalysed by glycerol kinase: GK (136553723).
  1-Acylglycerol => 1,2-Diacyl-sn-glycerol. Acyl-CoA + 1-Acylglycerol <=> CoA + 1,2-Diacyl-sn-glycerol (R03755, EC 2.3.1.22). Catalysed by 2-acylglycerol O-acyltransferase 2: MOGAT2 (136568506); 2-acylglycerol O-acyltransferase 1: MOGAT1 (136560592).
  1,2-Diacyl-sn-glycerol => Phosphatidate. ATP + 1,2-Diacyl-sn-glycerol <=> ADP + Phosphatidate (R02240, EC 2.7.1.107). Catalysed by diacylglycerol kinase (ATP): DGKI (136556610), DGKZ (136557504), DGKB (136559079), 136560527, DGKD (136560913), DGKK (136562493), DGKE (136566661), DGKQ (136569353), DGKH (136571022).
  Digalactosyl-diacylglycerol => 1,2-Diacyl-3-beta-D-galactosyl-sn-glycerol. Digalactosyl-diacylglycerol + H2O <=> 1,2-Diacyl-3-beta-D-galactosyl-sn-glycerol + D-Galactose (R04470, EC 3.2.1.22). Catalysed by alpha-galactosidase: GLA (136562539).
  1-Acylglycerol => 1,2-Diacyl-sn-glycerol. 2,3-Dehydroacyl-CoA + 1-Acylglycerol <=> CoA + 1,2-Diacyl-sn-glycerol (R03756, EC 2.3.1.22). Catalysed by 2-acylglycerol O-acyltransferase 2: MOGAT2; 2-acylglycerol O-acyltransferase 1: MOGAT1.
  Glycerone => Glycerone phosphate. ATP + Glycerone <=> ADP + Glycerone phosphate (R01011, EC 2.7.1.29). Catalysed by triose/dihydroxyacetone kinase / FAD-AMP lyase (cyclizing): TKFC (136558001).
  D-Glyceraldehyde <=> D-Glycerate. D-Glyceraldehyde + NAD+ + H2O <=> D-Glycerate + NADH + H+ (R01752, EC 1.2.1.3). Catalysed by aldehyde dehydrogenase family 9 member A1: ALDH9A1 (136559833); aldehyde dehydrogenase family 7 member A1: ALDH7A1 (136568654).
  D-Glycerate => 2-Phospho-D-glycerate. D-Glycerate + ATP <=> 2-Phospho-D-glycerate + ADP (R08572, EC 2.7.1.165). Catalysed by glycerate 2-kinase: GLYCTK (136561643).
  Glycerol <=> D-Glyceraldehyde. Glycerol + NADP+ <=> D-Glyceraldehyde + NADPH + H+ (R01041, EC 1.1.1.2). Catalysed by alcohol dehydrogenase (NADP+): AKR1A1 (136560082).

[Modules complete in this genome]
  Acylglycerol degradation (M00098)
  Triacylglycerol biosynthesis (M00089)
